Thiamine diphosphate biosynthesis in Solilutibacter tolerans

Class: Cofactor biosynthesis. Proteins placed by automatic annotation (unreviewed entries).

Sub-pathway: thiamine phosphate from 4-amino-2-methyl-5-diphosphomethylpyrimidine and 4-methyl-5-(2-phosphoethyl)-thiazole
Step 1 of 1: thiamine phosphate synthase (EC 2.5.1.3). Genes: thiE (SAMN05421546_1674, A0A1N6UJ77)
  4-methyl-5-(2-phosphooxyethyl)-thiazole + 4-amino-2-methyl-5-(diphosphooxymethyl)pyrimidine + H(+) = thiamine phosphate + diphosphate [RHEA:22328]
  2-[(2R,5Z)-2-carboxy-4-methylthiazol-5(2H)-ylidene]ethyl phosphate + 4-amino-2-methyl-5-(diphosphooxymethyl)pyrimidine + 2 H(+) = thiamine phosphate + CO2 + diphosphate [RHEA:47844]
  2-(2-carboxy-4-methylthiazol-5-yl)ethyl phosphate + 4-amino-2-methyl-5-(diphosphooxymethyl)pyrimidine + 2 H(+) = thiamine phosphate + CO2 + diphosphate [RHEA:47848]

Sub-pathway: thiamine diphosphate from thiamine phosphate
Step 1 of 1: thiamine-phosphate kinase (EC 2.7.4.16). Genes: thiL (SAMN05421546_0197, A0A1N6NBN2)
  thiamine phosphate + ATP = thiamine diphosphate + ADP [RHEA:15913]

Not placed at a step:
Member: phosphomethylpyrimidine synthase (EC 4.1.99.17). Genes: thiC (SAMN05421546_1690, A0A1N6ULH1)
  5-amino-1-(5-phospho-beta-D-ribosyl)imidazole + S-adenosyl-L-methionine = 4-amino-2-methyl-5-(phosphooxymethyl)pyrimidine + CO + 5'-deoxyadenosine + formate + L-methionine + 3 H(+) [RHEA:24840]
Member: thiazole synthase (EC 2.8.1.10). Genes: thiG (SAMN05421546_1595, A0A1N6U9Q0)
  [ThiS sulfur-carrier protein]-C-terminal-Gly-aminoethanethioate + 2-iminoacetate + 1-deoxy-D-xylulose 5-phosphate = [ThiS sulfur-carrier protein]-C-terminal Gly-Gly + 2-[(2R,5Z)-2-carboxy-4-methylthiazol-5(2H)-ylidene]ethyl phosphate + 2 H2O + H(+) [RHEA:26297]
Other members. Genes: SAMN05421546_1827 (A0A1N6VN25)
